# bZIP52 targets

Organism: Arabidopsis thaliana
Source: PlantRegMap
Method: promoter motif matches that lie in conserved elements or pass the FunTFBS conservation filter

Targets with a functional binding site (FunTFBS) (28):
ABCC13, AT1G25240, AT1G68580, AT1G72510, AT2G31010, AT2G41640, AT2G47480, AT3G07470, AT3G07480, AT3G58640, AT3G61660, AT3G62422, AT4G02100, AT4G02620, AT4G02630, AT4G21020, AT4G22350, AT4G22360, AT4G23730, AT5G03660, AT5G11370, AT5G63640, BZIP53, GATL6, MAP18,
SRF7, TOM2A, TPL

Targets with a motif in a conserved element (173):
ABCG25, AGP1, AGP21, AGP26, APK2B, ARP4A, AT1G02040, AT1G02380, AT1G03510, AT1G03515, AT1G04778, AT1G07280, AT1G11550, AT1G11560, AT1G16290, AT1G16480, AT1G16489, AT1G17660, AT1G17680, AT1G18415, AT1G18430, AT1G18440, AT1G19490, AT1G20210, AT1G21920,
AT1G30690, AT1G31410, AT1G32460, AT1G43820, AT1G49020, AT1G50070, AT1G50100, AT1G52380, AT1G55360, AT1G61080, AT1G62520, AT1G63220, AT1G68410, AT1G70220, AT1G73890, AT1G73900, AT1G75070, AT1G76000, AT1G78110, AT2G01020, AT2G07772, AT2G07775, AT2G18970, AT2G33650, AT2G33655,
AT2G33660, AT2G39860, AT2G41170, AT2G46320, AT2G46550, AT3G02330, AT3G02335, AT3G02340, AT3G02468, AT3G02750, AT3G07460, AT3G09980, AT3G11780, AT3G11800, AT3G12590, AT3G13335, AT3G18510, AT3G27550, AT3G27555, AT3G28155, AT3G41979, AT3G51265, AT3G51270, AT3G51930, AT3G51980,
AT3G51990, AT3G52565, AT3G52570, AT3G52760, AT3G52765, AT3G59926, AT3G62570, AT4G00810, AT4G13620, AT4G17760, AT4G24290, AT4G34400, AT4G40050, AT5G05945, AT5G06125, AT5G13920, AT5G14495, AT5G14920, AT5G15815, AT5G15820, AT5G21378, AT5G22820, AT5G32017, AT5G40545, AT5G44310,
AT5G45950, AT5G46325, AT5G48460, AT5G49525, AT5G58160, AT5G58200, AT5G59055, AT5G65490, AT5G66250, ATMG00820, ATMG00870, ATMG01120, ATMG01130, ATMG01220, CCC1, CLE17, CLE40, COR413-PM1, CSLD1, CYCP1;1, DND1, EB1a, EMB1135, EMB2719, ENOC,
EXL2, EXLA1, FEI1, GAPCP-2, GBF2, HP6, HSF1, LGT8, LGT9, LHY, MEE60, MGT10, MLO5, MSRB3, MYB119, nad4, nad4L, NDA1, NdhU, NFU5, PAA2, PCAP1, PID2, PIP2B, PLP4,
PSK3, RABA2c, RABA5E, RANGAP1, RBP-DR1, rpl2, SAMDC, SEC6, SGR2, SP1L2, SPL13A, SPL13B, SRF1, TAF6B, TOC64-V, TUA3, TUA5, TUB7, UBC22, WIP3, WRKY11, XTH33, YLMG2

Transcription factor gene: AT1G06850
Family: bZIP
Product: basic leucine-zipper 52
